Heme synthesis in Dorea formicigenerans ERR2221257
Subsystem of AGORA2 Dorea formicigenerans ERR2221257, a genome-scale metabolic model of Dorea formicigenerans ERR2221257, version 2.01. It holds 7 reactions and 3 genes.

reaction | equation | compartment | EC | gene rule | PMID
FCLTc: Ferrochelatase, Cytosol | Fe2+ + Protoporphyrin → 2 proton + Protoheme | cytosol | - | - | -
G1SAT: glutamate-1-semialdehyde aminotransferase | L-Glutamate 1-semialdehyde ⇌ 5-Amino-4-oxopentanoate | cytosol | 5.4.3.8 | - | -
PPBNGS: Porphobilinogen Synthase | 2 5-Amino-4-oxopentanoate → 2 Water + proton + Porphobilinogen | cytosol | 4.2.1.24 | - | -
HMBS: Hydroxymethylbilane Synthase | Water + 4 Porphobilinogen → Hydroxymethylbilane + 4 Ammonium | cytosol | 2.5.1.61, 4.3.1.8 | ERR2221257.contigs.RAST.CDS.1323 | -
UPP3S: Uroporphyrinogen-Iii Synthase | Hydroxymethylbilane → Water + Uroporphyrinogen III | cytosol | 4.2.1.75 | ERR2221257.contigs.RAST.CDS.1322 | -
UPPDC1: Uroporphyrinogen Decarboxylase (Uroporphyrinogen Iii) | 4 proton + Uroporphyrinogen III → 4 Carbon dioxide + Coproporphyrinogen III | cytosol | 4.1.1.37 | - | -
CPPPGO: Coproporphyrinogen Oxidase (O2 Required) | Coproporphyrinogen III + 2 proton + O2 → 2 Carbon dioxide + 2 Water + Protoporphyrinogen IX | cytosol | 1.3.3.3 | ERR2221257.contigs.RAST.CDS.2229 | -

Genes: ERR2221257.contigs.RAST.CDS.2229, ERR2221257.contigs.RAST.CDS.1323, ERR2221257.contigs.RAST.CDS.1322